Organism: Seinonella peptonophila. Proteins placed by automatic annotation (unreviewed entries).

Sub-pathway: L-glutamate from L-proline
Step 1 of 2: proline dehydrogenase (EC 1.5.5.2). Genes: SAMN05444392_101693 (A0A1M4TXA5), SAMN05444392_1252 (A0A1M5BKM5)
  L-proline + a quinone = (S)-1-pyrroline-5-carboxylate + a quinol + H(+) [RHEA:23784]

Pathway: L-proline degradation into L-glutamate (amino-acid degradation) in Seinonella peptonophila.
